A KEGG organism pathway
Organism: Aspergillus puulaauensis (Eukaryotes > Fungi > Ascomycetes > Eurotiomycetes)
Genes are placed on KEGG's reference pathway by orthology. The organism may not use every step.

Genes
* RVB1 (APUU_21086A): RuvB ATP-dependent DNA helicase pontin [K04499; EC 5.6.2.4]
* APUU_31495A: uncharacterized protein [K05610; EC 3.4.19.12]
* APUU_50870S: uncharacterized protein [K05610; EC 3.4.19.12]
* RPD3 (APUU_70691S): histone deacetylase [K06067; EC 3.5.1.98]
* APUU_41573A: uncharacterized protein [K08874]
* HAT2 (APUU_60684A): histone-binding protein RBBP4 [K10752]
* HTA1 (APUU_31511A): histone H2A [K11251]
* HTZ1 (APUU_41504A): histone H2A [K11251]
* ESA1 (APUU_80547A): histone acetyltransferase [K11304; EC 2.3.1.48]
* EPL1 (APUU_10717A): enhancer of polycomb-like protein [K11322]
* SWC4 (APUU_70634A): DNA methyltransferase 1-associated protein 1 [K11324]
* RVB2 (APUU_11777A): RuvB-like protein 2 [K11338; EC 5.6.2.3]
* EAF3 (APUU_21080S): Esa1p-associated factor [K11339]
* YAF9 (APUU_21221S): YEATS domain-containing protein 4 [K11341]
* ARP4 (APUU_80608S): actin-related protein 4 [K11400]
* SNF5 (APUU_20244A): SWI/SNF-related matrix-associated actin-dependent regulator of chromatin subfamily B member 1 [K11648]
* SNF12 (APUU_60469A): SWI/SNF-related matrix-associated actin-dependent regulator of chromatin subfamily D [K11650]
* APUU_11956S: uncharacterized protein [K11654; EC 5.6.2.-]
* SWR1 (APUU_31537A): helicase SRCAP/SWR1 [K11661; EC 5.6.2.-]
* ARP6 (APUU_80672S): actin-related protein 6 [K11662]
* INO80 (APUU_20615A): chromatin-remodeling ATPase INO80 [K11665; EC 5.6.2.-]
* ARP5 (APUU_80831A): actin-related protein 5 [K11672]
* ARP8 (APUU_10930A): actin-related protein 8 [K11673]
* APUU_51225A: uncharacterized protein [K11676]

Name of this pathway: ATP-dependent chromatin remodeling - Aspergillus puulaauensis
KEGG pathway apuu03082
Class: Genetic Information Processing > Chromosome
